Organism: Sorghum bicolor
Source: MapMan bin assignment (PLAZA 5.0)

Genes assigned to this bin (1):
- LOC8067771 (electron transfer flavoprotein subunit beta, mitochondrial)

MapMan bin: Amino acid metabolism > degradation > branched-chain amino acid > acyl-CoA dehydrogenase oxidation > ETF electron transfer flavoprotein heterodimer > subunit beta
Identifier: 4.2.7.8.1.2
Parent bin: Amino acid metabolism > degradation > branched-chain amino acid > acyl-CoA dehydrogenase oxidation > ETF electron transfer flavoprotein heterodimer
